Polypeptide chain elongation in Gelidibacter salicanalis

Class: Protein biosynthesis. Proteins placed by automatic annotation (unreviewed entries).

Other members. Genes: efp (ES711_15055, A0A5C7AIH8)
